Organism: Sinosporangium album. Proteins placed by automatic annotation (unreviewed entries).

Member: trehalose-phosphatase (EC 3.1.3.12). Genes: SAMN05421505_11622 (A0A1G8CI51)
  alpha,alpha-trehalose 6-phosphate + H2O = alpha,alpha-trehalose + phosphate [RHEA:23420]
Other members. Genes: SAMN05421505_10555 (A0A1G7V0M9)

Pathway: trehalose biosynthesis (glycan biosynthesis) in Sinosporangium album.
